PLAT
Organism: Gallus gallus

Receptors in cell-cell communication lists:
ANXA2 (Annexin A2): listed by ConnectomeDB2025; inferred from the human pair; PMID 22677557
ITGAD: listed by ConnectomeDB2025; inferred from the human pair; PMID 22677557
LRP1 (Low-density lipoprotein receptor-related protein 1): listed by ConnectomeDB2025; inferred from the human pair; PMID 1502153